Thiamine metabolism in Bacillus licheniformis ERR2221106
Subsystem of AGORA2 Bacillus licheniformis ERR2221106, a genome-scale metabolic model of Bacillus licheniformis ERR2221106, version 2.01. It holds 12 reactions and 15 genes.

- 5-amino-1-(5-phospho-D-ribosyl)imidazole + Water => 4-Amino-5-hydroxymethyl-2-methylpyrimidine + glycolaldehyde + 0.5 O2 + hydrogenphosphate in the cytosol. 4-amino-5-hydroxymethyl-2-methylpyrimidine synthetase, encoded by ERR2221106.contigs.RAST.CDS.917.
- 4-Amino-5-hydroxymethyl-2-methylpyrimidine + ATP => 4-Amino-2-methyl-5-phosphomethylpyrimidine + ADP + proton in the cytosol. hydroxymethylpyrimidine kinase (ATP) (EC 2.7.1.49), encoded by ERR2221106.contigs.RAST.CDS.3832.
- 4-Amino-2-methyl-5-phosphomethylpyrimidine + ATP => 2-Methyl-4-amino-5-hydroxymethylpyrimidine diphosphate + ADP in the cytosol. phosphomethylpyrimidine kinase (EC 2.7.4.7), encoded by ERR2221106.contigs.RAST.CDS.3832.
- 2-Methyl-4-amino-5-hydroxymethylpyrimidine diphosphate + 4-Methyl-5-(2-phosphoethyl)-thiazole + proton => Diphosphate + Thiamin monophosphate in the cytosol. thiamine-phosphate diphosphorylase (EC 2.5.1.3), encoded by ERR2221106.contigs.RAST.CDS.2906.
- ATP + Thiamin monophosphate => ADP + Thiamine diphosphate in the cytosol. thiamine-phosphate kinase (EC 2.7.4.16), encoded by ERR2221106.contigs.RAST.CDS.2574.
- 5-amino-1-(5-phospho-D-ribosyl)imidazole + Water + Nicotinamide adenine dinucleotide => 4-Amino-2-methyl-5-phosphomethylpyrimidine + 2 Formate + 3 proton + Nicotinamide adenine dinucleotide - reduced in the cytosol. 4-amino-2-methyl-5-phosphomethylpyrimidine synthetase, no gene assigned.
- Glycine + O2 => Hydrogen peroxide + Iminoglycine in the cytosol. Glycine oxidase (EC 1.4.3.19), encoded by ERR2221106.contigs.RAST.CDS.3836.
- Glycine + Water + O2 => glyoxylate + Hydrogen peroxide + Ammonium in the cytosol. Glycine oxidase (EC 1.4.3.19, 1.4.3.3), encoded by ERR2221106.contigs.RAST.CDS.3836.
- ATP + L-cysteine + 1-deoxy-D-xylulose 5-phosphate + L-tyrosine => 4-Hydroxy-benzyl alcohol + 4-Methyl-5-(2-phosphoethyl)-thiazole + L-alanine + AMP + Carbon dioxide + Water + proton + Diphosphate in the cytosol. thiazole phosphate synthesis, encoded by ERR2221106.contigs.RAST.CDS.3833 and ERR2221106.contigs.RAST.CDS.3835 and ERR2221106.contigs.RAST.CDS.3834 and unknown gene and (ERR2221106.contigs.RAST.CDS.2011 or ERR2221106.contigs.RAST.CDS.4204 or ERR2221106.contigs.RAST.CDS.4165) and unknown gene.
- ATP + Thiamin => AMP + proton + Thiamine diphosphate in the cytosol. Thiamin Pyrophosphokinase (Ec 2.7.6.2), encoded by ERR2221106.contigs.RAST.CDS.3393.
- Water + Thiamin => 4-Amino-5-hydroxymethyl-2-methylpyrimidine + 4-Methyl-5-(2-hydroxyethyl)-thiazole + proton in the cytosol. thiaminase (EC 3.5.99.2), encoded by ERR2221106.contigs.RAST.CDS.3838 or ERR2221106.contigs.RAST.CDS.2755.
- 4-Methyl-5-(2-hydroxyethyl)-thiazole + ATP => 4-Methyl-5-(2-phosphoethyl)-thiazole + ADP + proton in the cytosol. hydroxyethylthiazole kinase (EC 2.7.1.50), encoded by ERR2221106.contigs.RAST.CDS.2905.